# Degradation of flavonoids - Kribbella qitaiheensis
KEGG pathway kqi00946
Organism: Kribbella qitaiheensis (Prokaryotes > Bacteria > Actinomycetota > Kribbella)
Projected from a reference pathway through KEGG orthologs, so not all of it need apply to this organism.
Class: Metabolism > Biosynthesis of other secondary metabolites

## Reactions
* Daidzin => Daidzein. Daidzin + H2O <=> Daidzein + beta-D-Glucose (R13051, EC 3.2.1.21). Catalysed by beta-glucosidase: F1D05_01300, F1D05_02120, F1D05_16445; beta-glucosidase: F1D05_08610, F1D05_09265, F1D05_09305, F1D05_25450.
* Genistin => Genistein. Genistin + H2O <=> Genistein + beta-D-Glucose (R13052, EC 3.2.1.21). Catalysed by beta-glucosidase: F1D05_01300, F1D05_02120, F1D05_16445; beta-glucosidase: F1D05_08610, F1D05_09265, F1D05_09305, F1D05_25450.
* Rutin => Isoquercitrin. Rutin + H2O <=> Isoquercitrin + beta-L-Rhamnose (R13063, EC 3.2.1.40). Catalysed by alpha-L-rhamnosidase: F1D05_00870, F1D05_33305.
* Isoquercitrin => Quercetin. Isoquercitrin + H2O <=> Quercetin + beta-D-Glucose (R13065, EC 3.2.1.21). Catalysed by beta-glucosidase: F1D05_01300, F1D05_02120, F1D05_16445; beta-glucosidase: F1D05_08610, F1D05_09265, F1D05_09305, F1D05_25450.
* Naringin => Naringenin 7-O-beta-D-glucoside. Naringin + H2O <=> Naringenin 7-O-beta-D-glucoside + beta-L-Rhamnose (R13064, EC 3.2.1.40). Catalysed by alpha-L-rhamnosidase: F1D05_00870, F1D05_33305.
* Naringenin 7-O-beta-D-glucoside => Naringenin. Naringenin 7-O-beta-D-glucoside + H2O <=> Naringenin + beta-D-Glucose (R13081, EC 3.2.1.21). Catalysed by beta-glucosidase: F1D05_01300, F1D05_02120, F1D05_16445; beta-glucosidase: F1D05_08610, F1D05_09265, F1D05_09305, F1D05_25450.
